Pyruvate fermentation in Pseudoselenomonas ruminantium

Class: Fermentation. Proteins placed by automatic annotation (unreviewed entries).

Sub-pathway: formate from pyruvate
Step 1 of 1: formate C-acetyltransferase (EC 2.3.1.54). Genes: SAMN02910323_0859 (A0A1K1MHE9)
  formate + acetyl-CoA = pyruvate + CoA [RHEA:11844]
